Glutamate metabolism in Acinetobacter beijerinckii CIP 110307
Subsystem of EMBL GEMs Acinetobacter beijerinckii CIP 110307, a genome-scale metabolic model of Acinetobacter beijerinckii CIP 110307. It holds 6 reactions and 10 genes.
The model file names no subsystems; reactions are grouped by the subsystem or pathway that their identifiers have in BiGG, VMH, KEGG or MetaCyc, so a group may be only a fragment of its pathway.

1. Glutaminase (GLUNpp), EC 6.3.5.5
   L-Glutamine + H2O -> L-Glutamate + Ammonium  (periplasm)
   Genes: F933_RS11300 [WP_005061245_1]

2. Glutamine synthetase (GLNS), EC 6.3.1.2
   ATP + L-Glutamate + Ammonium -> ADP + L-Glutamine + H+ + Phosphate  (cytosol)
   Genes: WP_004652661.1 or F933_RS12740 [WP_005061725_1]

3. Glutaminase (GLUN), EC 6.3.5.5
   L-Glutamine + H2O -> L-Glutamate + Ammonium  (cytosol)
   Genes: pabB [WP_005057781_1] or F933_RS14125 [WP_005062338_1] or F933_RS15730 [WP_005062813_1]

4. Glutamate dehydrogenase  NAD (GLUDxi), EC 1.4.1.4
   L-Glutamate + H2O + Nicotinamide adenine dinucleotide -> 2-Oxoglutarate + H+ + Nicotinamide adenine dinucleotide - reduced + Ammonium  (cytosol)
   Genes: F933_RS13740 [WP_005054442_1] or gdhA [WP_005057240_1]

5. Glutamate dehydrogenase (NADP) (GLUDy), EC 1.4.1.4
   L-Glutamate + H2O + Nicotinamide adenine dinucleotide phosphate <-> 2-Oxoglutarate + H+ + Nicotinamide adenine dinucleotide phosphate - reduced + Ammonium  (cytosol)
   Genes: F933_RS13740 [WP_005054442_1] or gdhA [WP_005057240_1]

6. Glutamate synthase (NADPH) (GLUSy), EC 1.4.1.13
   2-Oxoglutarate + L-Glutamine + H+ + Nicotinamide adenine dinucleotide phosphate - reduced -> 2 L-Glutamate + Nicotinamide adenine dinucleotide phosphate  (cytosol)
   Genes: F933_RS07400 [WP_005059932_1] and WP_005059935.1